RNA biosynthesis > RNA polymerase II-dependent transcription > transcription co-activation > MEDIATOR complex > other components
Marchantia polymorpha, MapMan bin assignment (MapMan store resource 538)

Identifier: 15.3.4.4.5
Parent bin: RNA biosynthesis > RNA polymerase II-dependent transcription > transcription co-activation > MEDIATOR complex
Child terms with annotated genes: RNA biosynthesis > RNA polymerase II-dependent transcription > transcription co-activation > MEDIATOR complex > other components > component MED25 (1); RNA biosynthesis > RNA polymerase II-dependent transcription > transcription co-activation > MEDIATOR complex > other components > component MED26 (1); RNA biosynthesis > RNA polymerase II-dependent transcription > transcription co-activation > MEDIATOR complex > other components > component MED34 (1)

RNA biosynthesis > RNA polymerase II-dependent transcription > transcription co-activation > MEDIATOR complex > other components > component MED25 (1):
mapoly0022s0114

RNA biosynthesis > RNA polymerase II-dependent transcription > transcription co-activation > MEDIATOR complex > other components > component MED26 (1):
mapoly0002s0340

RNA biosynthesis > RNA polymerase II-dependent transcription > transcription co-activation > MEDIATOR complex > other components > component MED34 (1):
mapoly0066s0087
